# Cell wall organisation > cutin and suberin > cuticular lipid formation > monoacylglyceryl ester monomer biosynthesis > suberin sn-glycerol-3-phosphate acyltransferase

Organism: Elaeis guineensis
Source: MapMan bin assignment (PLAZA 5.0)

Genes assigned to this bin (2):
- p5.00_sc00003_p0005
- p5.00_sc00336_p0004

Identifier: 21.9.1.5.2
Parent bin: Cell wall organisation > cutin and suberin > cuticular lipid formation > monoacylglyceryl ester monomer biosynthesis
